DTMP biosynthesis via salvage pathway in Alishewanella jeotgali KCTC 22429

Class: Pyrimidine metabolism. Proteins placed by automatic annotation (unreviewed entries).

Sub-pathway: dTMP from thymine
Step 1 of 2: thymidine phosphorylase (EC 2.4.2.4); pyrimidine-nucleoside phosphorylase (EC 2.4.2.2). Genes: deoA (AJE_09639, H3ZEZ3)
  thymidine + phosphate = 2-deoxy-alpha-D-ribose 1-phosphate + thymine [RHEA:16037]
